A KEGG organism pathway
Organism: Enterobacter huaxiensis (Prokaryotes > Bacteria > Enterobacteria > Enterobacter)
The steps and any description are KEGG's general ones. This genome's genes are matched to them by orthology.

Reactions
- L-Methionine => S-Adenosyl-L-methionine. Orthophosphate + Diphosphate + S-Adenosyl-L-methionine <=> ATP + L-Methionine + H2O (R00177, EC 2.5.1.6). Catalysed by S-adenosylmethionine synthetase: metK (D5067_0003960).
- cis-beta-D-Glucosyl-2-hydroxycinnamate => cis-2-Hydroxycinnamate. cis-beta-D-Glucosyl-2-hydroxycinnamate + H2O <=> cis-2-Hydroxycinnamate + D-Glucose (R04998, EC 3.2.1.21). Catalysed by beta-glucosidase: bglX (D5067_0007800).
- 3-Dehydroshikimate => 3,5-Dehydroshikimate. 3-Dehydroshikimate + NADP+ <=> 3,5-Dehydroshikimate + NADPH + H+ (R12885, EC 1.1.1.25). Catalysed by shikimate dehydrogenase: aroE (D5067_0002205).

Name of this pathway: Biosynthesis of various plant secondary metabolites - Enterobacter huaxiensis
KEGG pathway ehu00999
Class: Metabolism > Biosynthesis of other secondary metabolites
